DNA replication in Nocardioides glacieisoli

Class: Genetic information processing. Proteins placed by automatic annotation (unreviewed entries).

Member: ribonucleoside-diphosphate reductase (EC 1.17.4.1). Genes: EUA06_07270 (A0A4Q2RYU0), EUA06_07265 (A0A4V1RKM7)
  a 2'-deoxyribonucleoside 5'-diphosphate + [thioredoxin]-disulfide + H2O = a ribonucleoside 5'-diphosphate + [thioredoxin]-dithiol [RHEA:23252]
